Organism: Treponema denticola ATCC 35405, genome GCF_000008185.1 (Spirochaetota); 12 of 18 orthologous groups of one pathway present.

- Hxk, Hexokinase (COG5026; EC 2.7.1.1): TDE_RS11650 (WP_002680422.1, 437 aa)
- Pgi, Glucose-6-phosphate isomerase (COG0166; EC 5.3.1.9): TDE_RS12115 (WP_002680556.1, 525 aa)
- PfkA, 6-phosphofructokinase, ATP- or PPi-dependent (COG0205; EC 2.7.1.11;EC 2.7.1.90): TDE_RS00325 (WP_002666804.1, 438 aa), TDE_RS07430 (WP_010956991.1, 560 aa)
- RbsK, 6-phosphofructokinase, ribokinase family (COG0524; EC 2.7.1.11): TDE_RS13335 (WP_002681035.1, 590 aa)
- Fba1, Fructose bisphosphate aldolase, class I (COG3588; EC 4.1.2.13): TDE_RS01660 (WP_002681313.1, 295 aa)
- FbaB, Fructose bisphosphate aldolase, class IA (COG1830; EC 4.1.2.13): TDE_RS00385 (WP_002680928.1, 260 aa)
- TpiA, Triosephosphate isomerase (COG0149; EC 5.3.1.1): TDE_RS05930 (WP_002678731.1, 250 aa)
- GapA, Glyceraldehyde-3-phosphate dehydrogenase (COG0057; EC 1.2.1.12): TDE_RS07120 (WP_002668968.1, 349 aa)
- Pgk, 3-phosphoglycerate kinase (COG0126; EC 2.7.2.3): TDE_RS08210 (WP_002679428.1, 419 aa)
- GpmA, Phosphoglycerate mutase, BPG-dependent (COG0588; EC 5.4.2.11): TDE_RS08125 (WP_002670958.1, 247 aa)
- Eno, Enolase (COG0148; EC 4.2.1.11): TDE_RS04555 (WP_002682247.1, 433 aa)
- PykF, Pyruvate kinase (COG0469; EC 2.7.1.40): TDE_RS11950 (WP_002680502.1, 471 aa)
Not found in this genome: Glk (COG0837), OxdD (COG2140), Pfk2 (COG4809), Fba (COG0191), GpmI (COG0696), ApgM (COG3635)

Pathway or system: Glycolysis.
